Glycerol degradation via glycerol kinase pathway in Corynebacterium uterequi

Class: Polyol metabolism. Proteins placed by automatic annotation (unreviewed entries).

Sub-pathway: sn-glycerol 3-phosphate from glycerol
Step 1 of 1: glycerol kinase (EC 2.7.1.30). Genes: glpK (CUTER_08630, A0A0G3HIG6)
  glycerol + ATP = sn-glycerol 3-phosphate + ADP + H(+) [RHEA:21644]

Sub-pathway: glycerone phosphate from sn-glycerol 3-phosphate (anaerobic route)
Step 1 of 1: glycerol-3-phosphate dehydrogenase (EC 1.1.5.3). Genes: CUTER_08610 (A0A0G3HEI8)
  a quinone + sn-glycerol 3-phosphate = dihydroxyacetone phosphate + a quinol [RHEA:18977]
